EMBL GEMs Methylohalobius crimeensis 10Ki: Reactions with no subsystem
Organism: Methylohalobius crimeensis 10Ki
11 reactions and 6 genes.

1. CYSS2, EC 2.5.1.47
   O-Acetyl-L-serine + Thiosulfate -> Acetate + S-Sulfo-L-cysteine  (cytosol)
   Genes: WP_022948641.1

2. Glutaredoxin reductase, EC 1.8.4.2
   Glutaredoxin (oxidized) + 2 Reduced glutathione -> Glutaredoxin (reduced) + Oxidized glutathione  (cytosol)
   Genes: WP_022948318.1 or WP_022948383.1

3. 3-ketoacyl-CoA thiolase, EC 2.3.1.9
   3-Oxohexanoyl-CoA + Coenzyme A -> Acetyl-CoA + Butanoyl-CoA  (cytosol)
   Genes: WP_022950067.1

4. Pyruvate synthase
   Coenzyme A + Pyruvate + Ferredoxin (oxidized form 4:2) <-> Acetyl-CoA + CO2 + H+ + Ferredoxin (reduced form 4:2)  (cytosol)
   Genes: WP_026596330.1

5. 3-ketoacyl-CoA thiolase, EC 2.3.1.9
   3-Oxooctanoyl-CoA + Coenzyme A -> Acetyl-CoA + Hexanoyl-CoA (n-C6:0CoA)  (cytosol)
   Genes: WP_022950067.1

6. 3-ketoacyl-CoA thiolase, EC 2.3.1.9
   3-Oxodecanoyl-CoA + Coenzyme A -> Acetyl-CoA + Octanoyl-CoA (n-C8:0CoA)  (cytosol)
   Genes: WP_022950067.1

7. 3-ketoacyl-CoA thiolase, EC 2.3.1.9
   3-Oxododecanoyl-CoA + Coenzyme A -> Acetyl-CoA + Decanoyl-CoA (n-C10:0CoA)  (cytosol)
   Genes: WP_022950067.1

8. 3-ketoacyl-CoA thiolase, EC 2.3.1.9
   3-Oxotetradecanoyl-CoA + Coenzyme A -> Acetyl-CoA + Dodecanoyl-CoA (n-C12:0CoA)  (cytosol)
   Genes: WP_022950067.1

9. 3-ketoacyl-CoA thiolase, EC 2.3.1.9
   3-Oxohexadecanoyl-CoA + Coenzyme A -> Acetyl-CoA + Tetradecanoyl-CoA (n-C14:0CoA)  (cytosol)
   Genes: WP_022950067.1

10. Phosphoglucosamine mutase, EC 5.4.2.10
   D-Glucosamine 6-phosphate -> D-Glucosamine 1-phosphate  (cytosol)
   Genes: WP_022948133.1

11. Biomass reaction
   0.000215957 10-Formyltetrahydrofolate + 0.497466 L-Alanine + 0.000215957 S-Adenosyl-L-methionine + 0.286451 L-Arginine + 0.233442 L-Asparagine + 0.233442 L-Aspartate + 52.4155 ATP + 0.00504062 Calcium + 0.00504062 Chloride + 0.000557809 Coenzyme A + 9.68419e-05 Co2+ + 0.129292 CTP + 0.000686609 Cu2+ + 0.0886878 L-Cysteine + 0.0253397 DATP + 0.0261638 DCTP + 0.0261638 DGTP + 0.0253397 DTTP + 0.000215957 Flavin adenine dinucleotide oxidized + 0.00650293 Fe2+ + 0.00756142 Fe3+ + 0.254849 L-Glutamine + 0.254849 L-Glutamate + 0.59329 Glycine + 0.208303 GTP + 47.0666 H2O + 0.0917461 L-Histidine + 0.281354 L-Isoleucine + 0.189029 Potassium + 0.436303 L-Leucine + 0.332324 L-Lysine + 0.148832 L-Methionine + 0.00840103 Magnesium + 0.000215957 5,10-Methylenetetrahydrofolate + 0.000669178 Mn2+ + 9.68419e-05 Menaquinol 8 + 0.00177318 Nicotinamide adenine dinucleotide + 0.000432883 Nicotinamide adenine dinucleotide phosphate + 0.179414 L-Phenylalanine + 0.214074 L-Proline + 0.000215957 Pyridoxal 5'-phosphate + 0.000215957 Riboflavin + 0.208977 L-Serine + 0.004201 Sulfate + 0.000215957 5,6,7,8-Tetrahydrofolate + 0.000215957 Thiamine diphosphate + 0.245675 L-Threonine + 0.0550478 L-Tryptophan + 0.133541 L-Tyrosine + 0.0968419 Undecaprenyl-diphospho-N-acetylmuramoyl-(N-acetylglucosamine)-L-ala-D-glu-meso-2,6-diaminopimeloyl-D-ala-D-ala + 0.139553 UTP + 0.409798 L-Valine + 0.000330231 Zinc -> 52.2462 ADP + 52.2462 H+ + 52.242 Phosphate + 0.749462 Diphosphate  (cytosol)